1,4-dihydroxy-2-naphthoate biosynthesis in Mesorhizobium waimense

Class: Quinol/quinone metabolism. Proteins placed by automatic annotation (unreviewed entries).

Sub-pathway: 1,4-dihydroxy-2-naphthoate from chorismate
Step 6 of 7: 1,4-dihydroxy-2-naphthoyl-CoA synthase (EC 4.1.3.36). Genes: menB (D3227_06545, A0A3A5KXF3)
  2-succinylbenzoyl-CoA + H(+) = 1,4-dihydroxy-2-naphthoyl-CoA + H2O [RHEA:26562]
